Phytohormone action > cytokinin > biosynthesis
Utricularia gibba, MapMan bin assignment (PLAZA 5.0)

Identifier: 11.4.1
Parent bin: Phytohormone action > cytokinin
Child terms with annotated genes: Phytohormone action > cytokinin > biosynthesis > adenylate isopentenyltransferase (4)

Phytohormone action > cytokinin > biosynthesis > adenylate isopentenyltransferase (4):
unitig_52.g17132, unitig_0.g1208, unitig_27.g25187, unitig_8.g3437
